Photosynthesis > photophosphorylation > linear electron flow
Spirodela polyrhiza, MapMan bin assignment (PLAZA 5.0)

Identifier: 1.1.5
Parent bin: Photosynthesis > photophosphorylation
Child terms with annotated genes: Photosynthesis > photophosphorylation > linear electron flow > ferredoxin electron carrier activities (3); Photosynthesis > photophosphorylation > linear electron flow > ferredoxin-NADP reductase (FNR) activity (4)

Photosynthesis > photophosphorylation > linear electron flow > ferredoxin electron carrier activities (3):
Spipo0G0003600, Spipo13G0011300, Spipo3G0081600

Photosynthesis > photophosphorylation > linear electron flow > ferredoxin-NADP reductase (FNR) activity (4):
Spipo8G0045600 Spipo2G0115100 Spipo9G0056600 Spipo7G0036300
